not assigned > no ontology > C2 domain-containing protein;minor CHO metabolism
Chlamydomonas reinhardtii, MapMan bin assignment (MapMan 3, JGI v5.5)

Parent bin: not assigned > no ontology
Child terms with annotated genes: not assigned > no ontology > C2 domain-containing protein;minor CHO metabolism > sugar alcohols (4)

not assigned > no ontology > C2 domain-containing protein;minor CHO metabolism > sugar alcohols (4):
CHLRE_11g467593v5, CHLRE_11g467595v5, CHLRE_11g467599v5, CHLRE_11g467601v5
